Organism: Cryptosporangium phraense. Proteins placed by automatic annotation (unreviewed entries).

Member: apolipoprotein N-acyltransferase (EC 2.3.1.269). Genes: lnt (FL583_00115, A0A545B0N2)
  N-terminal S-1,2-diacyl-sn-glyceryl-L-cysteinyl-[lipoprotein] + a glycerophospholipid = N-acyl-S-1,2-diacyl-sn-glyceryl-L-cysteinyl-[lipoprotein] + a 2-acyl-sn-glycero-3-phospholipid + H(+) [RHEA:48228]

Pathway: lipoprotein biosynthesis (N-acyl transfer) (protein modification) in Cryptosporangium phraense.
